Lipid metabolism > lipid droplet-associated activities > associated factor (LDAP)
Medicago truncatula, MapMan bin assignment (PLAZA 5.0)

Identifier: 5.9.5
Parent bin: Lipid metabolism > lipid droplet-associated activities

Genes assigned to this bin (7):
- Medtr1g055235
- Medtr1g100300
- Medtr2g013440
- Medtr3g085370
- Medtr3g085395
- Medtr4g088915
- Medtr8g080570
